Organism: Carboxydocella thermautotrophica. Proteins placed by automatic annotation (unreviewed entries).

Member: UDP-N-acetylglucosamine diphosphorylase (EC 2.7.7.23); glucosamine-1-phosphate N-acetyltransferase (EC 2.3.1.157). Genes: glmU (CFE_0051, A0A2R4MWP3)
  N-acetyl-alpha-D-glucosamine 1-phosphate + UTP + H(+) = UDP-N-acetyl-alpha-D-glucosamine + diphosphate [RHEA:13509]
  alpha-D-glucosamine 1-phosphate + acetyl-CoA = N-acetyl-alpha-D-glucosamine 1-phosphate + CoA + H(+) [RHEA:13725]

Pathway: LPS lipid A biosynthesis (bacterial outer membrane biogenesis) in Carboxydocella thermautotrophica.
